Complex: Predicted complex CDC20B-LENG1
Organism: Homo sapiens
Complex Portal accession: CPX-11661

Components:
1. CDC20B (Cell division cycle protein 20 homolog B, UniProt Q86Y33)
2. LENG1 (Leukocyte receptor cluster member 1, UniProt Q96BZ8)

hu.MAP: huMAP3_06466.1
Evidence: machine learning method evidence used in automatic assertion (ECO:0008004)